L-cysteine biosynthesis in Ignatzschineria indica

Class: Amino-acid biosynthesis. Proteins placed by automatic annotation (unreviewed entries).

Sub-pathway: L-cysteine from L-serine
Step 2 of 2: cysteine synthase (EC 2.5.1.47). Genes: cysK (DC082_09515, A0A2U2AI93)
  O-acetyl-L-serine + hydrogen sulfide = L-cysteine + acetate [RHEA:14829]
